Spermidine biosynthesis in Persephonella marina EX-H1

Class: Amine and polyamine biosynthesis. Proteins placed by automatic annotation (unreviewed entries).

Sub-pathway: spermidine from putrescine
Step 1 of 1: spermidine synthase (EC 2.5.1.16). Genes: speE (PERMA_1438, C0QRB0)
  S-adenosyl 3-(methylsulfanyl)propylamine + putrescine = S-methyl-5'-thioadenosine + spermidine + H(+) [RHEA:12721]
